KBase model GCF_000242935.2: Sulfur metabolism
Organism: Opitutaceae bacterium TAV5
3 reactions and 6 genes.
The model file names no subsystems; reactions are grouped by the subsystem or pathway that their identifiers have in BiGG, VMH, KEGG or MetaCyc, so a group may be only a fragment of its pathway.

1. AMP,sulfite:thioredoxin-disulfide oxidoreductase(adenosine-5'-phosphosulfate-forming), EC 1.8.4.10
   APS + trdrd -> AMP + H+ + Sulfite + trdox  (cytosol)
   Genes: OPIT5_RS09730

2. hydrogen-sulfide:NADP+ oxidoreductase, EC 1.8.1.2, 1.8.2.2
   3 H2O + 3 NADP + H2S <-> 3 NADPH + 3 H+ + Sulfite  (cytosol)
   Genes: OPIT5_RS12080 and OPIT5_RS21775 and OPIT5_RS28065 and OPIT5_RS21350 and OPIT5_RS14980

3. adenosine 3',5'-bisphosphate,sulfite:oxidized-thioredoxin oxidoreductase (3'-phosphoadenosine-5'-phosphosulfate -forming), EC 1.8.4.8
   3-phosphoadenylylsulfate + trdrd -> Adenosine 3-5-bisphosphate + H+ + Sulfite + trdox  (cytosol)
   Genes: OPIT5_RS09730